EMBL GEMs Microlunatus phosphovorus NM 1: Transport
Organism: Microlunatus phosphovorus NM 1
80 reactions and 75 genes.
The model file names no subsystems; reactions are grouped by the subsystem or pathway that their identifiers have in BiGG, VMH, KEGG or MetaCyc, so a group may be only a fragment of its pathway.

- L Arabinitol [extracellular space] ⇌ L Arabinitol [cytosol]. L arabinitol transport via passive diffusion, no gene assigned.
- Acetyl-cystine-bimane [cytosol] ⇌ Acetyl-cystine-bimane [extracellular space]. ACYSBMNt, no gene assigned.
- L-Arabinose [extracellular space] + H+ [extracellular space] ⇌ L-Arabinose [cytosol] + H+ [cytosol]. L-arabinose transport via proton symport, encoded by WP_083843676.1.
- L-Asparagine [extracellular space] + H+ [extracellular space] ⇌ L-Asparagine [cytosol] + H+ [cytosol]. L asparagine reversible transport via proton symport, encoded by WP_013861549.1.
- Bimane [cytosol] ⇌ Bimane [extracellular space]. BMNt, no gene assigned.
- ATP [cytosol] + H2O [cytosol] + Butanesulfonate [extracellular space] → ADP [cytosol] + H+ [cytosol] + Phosphate [cytosol] + Butanesulfonate [cytosol]. Butanesulfonate transport via ABC system, no gene assigned.
- ATP [cytosol] + Cadmium [cytosol] + H2O [cytosol] → ADP [cytosol] + H+ [cytosol] + Phosphate [cytosol] + Cadmium [extracellular space]. Cadmium transport out via ABC system (EC 3.6.3.46), encoded by WP_083844063.1.
- Cadmium [cytosol] + H+ [extracellular space] + Potassium [extracellular space] → H+ [cytosol] + Potassium [cytosol] + Cadmium [extracellular space]. Cadminum transport out via antiport, encoded by WP_013866070.1.
- ATP [cytosol] + H2O [cytosol] + Cellobiose [extracellular space] → ADP [cytosol] + H+ [cytosol] + Phosphate [cytosol] + Cellobiose [cytosol]. Cellobiose transport via ATP transporter, encoded by WP_013862071.1 and WP_013862072.1 and WP_013862073.1 and WP_013862074.1 and WP_013862075.1.
- ATP [cytosol] + H2O [cytosol] + Choline [extracellular space] → ADP [cytosol] + Choline [cytosol] + H+ [cytosol] + Phosphate [cytosol]. Choline transport via ABC system, encoded by WP_013861489.1 and WP_013861490.1 and WP_013861491.1 and WP_013861492.1.
- ATP [cytosol] + H2O [cytosol] + Choline sulfate [extracellular space] → ADP [cytosol] + H+ [cytosol] + Phosphate [cytosol] + Choline sulfate [cytosol]. Choline sulfate transport in via ABC system, no gene assigned.
- Calcium [extracellular space] + Citrate [extracellular space] + H+ [extracellular space] → Calcium [cytosol] + Citrate [cytosol] + H+ [cytosol]. Citrate transport in via Ca complex, encoded by WP_013864275.1.
- Citrate [extracellular space] + H+ [extracellular space] + Zinc [extracellular space] → Citrate [cytosol] + H+ [cytosol] + Zinc [cytosol]. Citrate transport in via Zn complex, no gene assigned.
- H+ [cytosol] + 2 Chloride [extracellular space] ⇌ 2 Chloride [cytosol] + H+ [extracellular space]. Chloride transport via proton antiport (2:1) (periplasm), no gene assigned.
- Co2+ [cytosol] ⇌ Co2+ [extracellular space]. Cobalt (Co+2) transport via diffusion (extracellular to cytoplasm), encoded by WP_013863406.1.
- ATP [cytosol] + H2O [cytosol] + L-Carnitine [extracellular space] → ADP [cytosol] + L-Carnitine [cytosol] + H+ [cytosol] + Phosphate [cytosol]. L-carnitine transport via ABC system, encoded by WP_013861489.1 and WP_013861490.1 and WP_013861491.1 and WP_013861492.1.
- Cytosine [extracellular space] + H+ [extracellular space] → Cytosine [cytosol] + H+ [cytosol]. Cytosine transport in via proton symport, encoded by WP_013865965.1 or WP_083844041.1.
- H+ [extracellular space] + Dextrin [extracellular space] → H+ [cytosol] + Dextrin [cytosol]. Dextrin transport in via proton symport, no gene assigned.
- Ethanolamine [extracellular space] + H+ [extracellular space] → Ethanolamine [cytosol] + H+ [cytosol]. Ethanolamine transport inout via proton symport, encoded by WP_013862737.1.
- ATP [cytosol] + H2O [cytosol] + Ethanesulfonate [extracellular space] → ADP [cytosol] + H+ [cytosol] + Phosphate [cytosol] + Ethanesulfonate [cytosol]. Ethanesulfonate transport via ABC system, no gene assigned.
- ATP [cytosol] + H2O [cytosol] + Fe2+ [extracellular space] → ADP [cytosol] + Fe2+ [cytosol] + H+ [cytosol] + Phosphate [cytosol]. Iron (II) transport via ABC system, encoded by WP_013864477.1 or (WP_013862728.1 and WP_013862729.1) or (WP_013861966.1 and WP_013861967.1 and WP_013861968.1).
- ATP [cytosol] + H2O [cytosol] + Fe3+ [extracellular space] → ADP [cytosol] + Fe3+ [cytosol] + H+ [cytosol] + Phosphate [cytosol]. Iron (III) transport via ABC system (EC 3.6.3.30), encoded by WP_013862728.1 and WP_013862729.1.
- Fe3+ [extracellular space] → Fe3+ [cytosol]. Ferric iron uptake, plasma membrane, encoded by WP_013865985.1 and WP_013865986.1 and WP_013865987.1.
- Fumarate [extracellular space] + H+ [extracellular space] ⇌ Fumarate [cytosol] + H+ [cytosol]. Fumarate reversible transport via symport, encoded by WP_013863094.1.
- D-Galactose [extracellular space] + H+ [extracellular space] → D-Galactose [cytosol] + H+ [cytosol]. D galactose transport in via proton symport, encoded by WP_013863313.1 or WP_083843676.1.
- Phosphoenolpyruvate [cytosol] + Galactitol [extracellular space] → Galactitol 1-phosphate [cytosol] + Pyruvate [cytosol]. Galactitol transport via PEP:Pyr PTS, no gene assigned.
- ATP [cytosol] + H2O [cytosol] + L-Glutamine [extracellular space] → ADP [cytosol] + L-Glutamine [cytosol] + H+ [cytosol] + Phosphate [cytosol]. L-glutamine transport via ABC system (EC 3.6.3.21), encoded by (WP_013862937.1 and WP_013862938.1) or (WP_013863004.1 and WP_013863005.1 and WP_013863007.1 and WP_013864081.1).
- ATP [cytosol] + H2O [cytosol] + L-Glutamate [extracellular space] → ADP [cytosol] + L-Glutamate [cytosol] + H+ [cytosol] + Phosphate [cytosol]. L-glutamate transport via ABC system (EC 3.6.3.21), encoded by WP_013863004.1 and WP_083843835.1.
- ATP [cytosol] + H2O [cytosol] + Beta-1,3/1,4-glucan (Barley, n=6, Glc beta1->3,4 Glc) [extracellular space] → ADP [cytosol] + H+ [cytosol] + Phosphate [cytosol] + Beta-1,3/1,4-glucan (Barley, n=6, Glc beta1->3,4 Glc) [cytosol]. Glucan transport via ATP transporter, no gene assigned.
- ATP [cytosol] + H2O [cytosol] + Beta-1,3/1,4-glucan (Barley, n=4, Glc beta1->3,4 Glc) [extracellular space] → ADP [cytosol] + H+ [cytosol] + Phosphate [cytosol] + Beta-1,3/1,4-glucan (Barley, n=4, Glc beta1->3,4 Glc) [cytosol]. Glucan transport via ATP transporter, no gene assigned.
- ATP [cytosol] + H2O [cytosol] + Glycine betaine [extracellular space] → ADP [cytosol] + Glycine betaine [cytosol] + H+ [cytosol] + Phosphate [cytosol]. Glycine betaine transport via ABC system, encoded by (WP_013861895.1 and WP_013861896.1 and WP_083843704.1) or (WP_013861489.1 and WP_013861490.1 and WP_013861491.1 and WP_013861492.1).
- Glycine betaine [extracellular space] + H+ [extracellular space] ⇌ Glycine betaine [cytosol] + H+ [cytosol]. Glycine betaine transport via proton symport, reversible, no gene assigned.
- ATP [cytosol] + H2O [cytosol] + Glycerol 3-phosphate [extracellular space] → ADP [cytosol] + Glycerol 3-phosphate [cytosol] + H+ [cytosol] + Phosphate [cytosol]. Sn-Glycerol 3-phosphate transport via ABC system (EC 3.6.3.20), encoded by WP_013863061.1 and WP_013865599.1 and WP_041789949.1.
- Glycerol [extracellular space] → Glycerol [cytosol]. Glycerol transport via uniport (facilitated diffusion), encoded by WP_049804604.1.
- H+ [periplasm] + Hexadecanoate (n-C16:0) [periplasm] → H+ [cytosol] + Hexadecanoate (n-C16:0) [cytosol]. Hexadecanoate transport via proton symport, encoded by WP_013861201.1.
- H+ [extracellular space] + Inosine [extracellular space] → H+ [cytosol] + Inosine [cytosol]. Inosine transport in via proton symport, no gene assigned.
- H+ [extracellular space] + Myo-Inositol [extracellular space] ⇌ H+ [cytosol] + Myo-Inositol [cytosol]. Inositol transport in via proton symport, encoded by WP_013863247.1 or WP_083843812.1.
- ATP [cytosol] + H2O [cytosol] + Isethionate [extracellular space] → ADP [cytosol] + H+ [cytosol] + Phosphate [cytosol] + Isethionate [cytosol]. Isethionate transport via ABC system, no gene assigned.
- ATP [cytosol] + H2O [cytosol] + Potassium [extracellular space] → ADP [cytosol] + H+ [cytosol] + Potassium [cytosol] + Phosphate [cytosol]. Potassium ABC transporter (EC 3.6.3.12), encoded by WP_013863698.1 and WP_013863699.1 and WP_013863700.1.
- Potassium [extracellular space] → Potassium [cytosol]. Potassium transport via uniport (facilitated diffusion), encoded by WP_049804755.1.
- L-Lactate [cytosol] + H+ [extracellular space] → H+ [cytosol] + L-Lactate [extracellular space]. L LACt3, encoded by WP_013861684.1.
- ATP [cytosol] + H2O [cytosol] + Laminaribiose [extracellular space] → ADP [cytosol] + H+ [cytosol] + Phosphate [cytosol] + Laminaribiose [cytosol]. Laminoribiose transport via ABC-transporter, encoded by WP_013862071.1 and WP_013862072.1 and WP_013862073.1 and WP_013862074.1 and WP_013862075.1.
- L-Lysine [cytosol] + H+ [extracellular space] → H+ [cytosol] + L-Lysine [extracellular space]. L lysine transport out via proton antiport reversible, encoded by WP_013864681.1.
- H+ [extracellular space] + L-Malate [extracellular space] ⇌ H+ [cytosol] + L-Malate [cytosol]. L malate reversible transport via proton symport, encoded by WP_013863094.1.
- L-Malate [extracellular space] + Sodium [extracellular space] → L-Malate [periplasm] + Sodium [periplasm]. Na+/malate symporter, no gene assigned.
- ATP [cytosol] + H2O [cytosol] + Maltose [extracellular space] → ADP [cytosol] + H+ [cytosol] + Maltose [cytosol] + Phosphate [cytosol]. Maltose transport via ABC system (EC 3.6.3.19), encoded by WP_013862414.1 and WP_013862415.1 and WP_013862416.1.
- Phosphoenolpyruvate [cytosol] + Maltose [extracellular space] → Maltose 6'-phosphate [cytosol] + Pyruvate [cytosol]. Maltose transport via PEP:Pyr PTS, no gene assigned.
- ATP [cytosol] + H2O [cytosol] + Maltotriose [extracellular space] → ADP [cytosol] + H+ [cytosol] + Maltotriose [cytosol] + Phosphate [cytosol]. Maltotriose transport via ABC system (EC 3.6.3), no gene assigned.
- H+ [extracellular space] + D-Mannose 1-phosphate [extracellular space] ⇌ H+ [cytosol] + D-Mannose 1-phosphate [cytosol]. MAN1P transport inout via proton symport, no gene assigned.
- ATP [cytosol] + H2O [cytosol] + Mannotetraose [extracellular space] → ADP [cytosol] + H+ [cytosol] + Phosphate [cytosol] + Mannotetraose [cytosol]. Mannotetraose transport via ABC transporter, no gene assigned.
- Magnesium [extracellular space] → Magnesium [cytosol]. Magnesium transport in/out via permease (no H+), encoded by WP_013862078.1 or WP_013863406.1 or WP_083844051.1.
- H+ [extracellular space] + Mn2+ [extracellular space] → H+ [cytosol] + Mn2+ [cytosol]. Manganese transport in via proton symport, no gene assigned.
- ATP [cytosol] + H2O [cytosol] + Molybdate [extracellular space] → ADP [cytosol] + H+ [cytosol] + Molybdate [cytosol] + Phosphate [cytosol]. Molybdate transport via ABC system (EC 3.6.3.29), no gene assigned.
- ATP [cytosol] + H2O [cytosol] + Methanesulfonate [extracellular space] → ADP [cytosol] + H+ [cytosol] + Methanesulfonate [cytosol] + Phosphate [cytosol]. Methanesulfonate transport via ABC system, no gene assigned.
- Sodium [cytosol] + 2 H+ [extracellular space] → 2 H+ [cytosol] + Sodium [extracellular space]. Sodium proton antiporter (H:NA is 2), encoded by WP_013865828.1.
- ATP [cytosol] + H2O [cytosol] + Nickel [extracellular space] → ADP [cytosol] + H+ [cytosol] + Nickel [cytosol] + Phosphate [cytosol]. Nickel transport via ABC system (EC 3.6.3.24), encoded by WP_083844057.1.
- Nitrite [cytosol] + Nitrate [extracellular space] → Nitrate [cytosol] + Nitrite [extracellular space]. Nitrate transport in via nitrite antiport, encoded by WP_013865511.1.
- H+ [periplasm] + Undecaprenyl diphosphate galactose-rhamnose-mannose-abequose-acetyl [cytosol] → H+ [cytosol] + Undecaprenyl diphosphate galactose-rhamnose-mannose-abequose-acetyl [periplasm]. O-antigen unit (O5) translocase, no gene assigned.
- Undecaprenyl diphosphate galactose-rhamnose-mannose-abequose-acetyl [periplasm] → Undecaprenyl diphosphate galactose-rhamnose-mannose-abequose-acetyl [extracellular space]. O-antigen unit (O5) translocase, no gene assigned.
- Phthiocerol dimycocerosate A (Mtb) [cytosol] → Phthiocerol dimycocerosate A (Mtb) [extracellular space]. Pdima translocase, no gene assigned.
- ATP [cytosol] + H2O [cytosol] + Phosphate [extracellular space] → ADP [cytosol] + H+ [cytosol] + 2 Phosphate [cytosol]. Phosphate transport via ABC system (EC 3.6.3.27), encoded by WP_013865613.1.
- 3 Sodium [extracellular space] + Phosphate [extracellular space] → 3 Sodium [cytosol] + Phosphate [cytosol]. Phosphate transport in/out via three Na+ symporter, no gene assigned.
- ATP [cytosol] + H2O [cytosol] + L-Proline [extracellular space] → ADP [cytosol] + H+ [cytosol] + Phosphate [cytosol] + L-Proline [cytosol]. L-proline transport via ABC system, encoded by (WP_013861895.1 and WP_013861896.1 and WP_083843704.1) or (WP_013861489.1 and WP_013861490.1 and WP_013861491.1 and WP_013861492.1).
- H+ [extracellular space] + Raffinose [extracellular space] → H+ [cytosol] + Raffinose [cytosol]. Raffinose transport in via proton symport, no gene assigned.
- H+ [extracellular space] + Shikimate [extracellular space] ⇌ H+ [cytosol] + Shikimate [cytosol]. SKMt2, encoded by WP_013862897.1.
- H+ [extracellular space] + Sulfate [extracellular space] → H+ [cytosol] + Sulfate [cytosol]. Sulfate transport in via proton symport, encoded by WP_013863475.1 or WP_013864947.1.
- Phosphoenolpyruvate [cytosol] + Sucrose [extracellular space] → Pyruvate [cytosol] + Sucrose 6-phosphate [cytosol]. Sucrose transport via PEP:Pyr PTS, no gene assigned.
- ATP [cytosol] + H2O [cytosol] + Sulfoacetate [extracellular space] → ADP [cytosol] + H+ [cytosol] + Phosphate [cytosol] + Sulfoacetate [cytosol]. Sulfoacetate transport via ABC system, no gene assigned.
- ATP [cytosol] + H2O [cytosol] + Sulfate [extracellular space] → ADP [cytosol] + H+ [cytosol] + Phosphate [cytosol] + Sulfate [cytosol]. Sulfate transport via ABC system (EC 3.6.3.25), encoded by WP_013864341.1.
- Succinate [cytosol] + L-tartrate [extracellular space] ⇌ L-tartrate [cytosol] + Succinate [extracellular space]. Tartrate/succinate antiporter, no gene assigned.
- ATP [cytosol] + H2O [cytosol] + Taurine [extracellular space] → ADP [cytosol] + H+ [cytosol] + Phosphate [cytosol] + Taurine [cytosol]. Taurine transport via ABC system (EC 3.6.3.36), no gene assigned.
- H+ [extracellular space] + L-Threonine [extracellular space] ⇌ H+ [cytosol] + L-Threonine [cytosol]. L threonine reversible transport via proton symport, encoded by WP_013863513.1.
- ATP [cytosol] + H2O [cytosol] + Thiosulfate [extracellular space] → ADP [cytosol] + H+ [cytosol] + Phosphate [cytosol] + Thiosulfate [cytosol]. Thiosulfate transport via ABC system (EC 3.6.3.25), encoded by WP_013864341.1.
- H+ [extracellular space] + Xanthine [extracellular space] → H+ [cytosol] + Xanthine [cytosol]. Xanthine transport in via proton symport, encoded by WP_013863101.1.
- ATP [cytosol] + H2O [cytosol] + Xylotriose [extracellular space] → ADP [cytosol] + H+ [cytosol] + Phosphate [cytosol] + Xylotriose [cytosol]. Xylotriose ABC transport, no gene assigned.
- ATP [cytosol] + H2O [cytosol] + D-Xylose [extracellular space] → ADP [cytosol] + H+ [cytosol] + Phosphate [cytosol] + D-Xylose [cytosol]. D-xylose transport via ABC system, encoded by WP_013861977.1 and WP_013863253.1 and WP_013863254.1.
- ATP [cytosol] + H2O [cytosol] + Xylobiose [extracellular space] → ADP [cytosol] + H+ [cytosol] + Phosphate [cytosol] + Xylobiose [cytosol]. Xylobiose ABC transport, no gene assigned.
- H+ [extracellular space] + D-Xylose [extracellular space] → H+ [cytosol] + D-Xylose [cytosol]. D-xylose transport in via proton symport, encoded by WP_013861899.1 or WP_083843676.1.
- ATP [cytosol] + H2O [cytosol] + Cu2+ [extracellular space] → ADP [cytosol] + Cu2+ [cytosol] + H+ [cytosol] + Phosphate [cytosol]. Copper transport via ABC system (EC 3.6.3.4), encoded by WP_013865165.1.
- ATP [cytosol] + Cu2+ [cytosol] + H2O [cytosol] → ADP [cytosol] + H+ [cytosol] + Phosphate [cytosol] + Cu2+ [extracellular space]. Copper export via ATPase (EC 3.6.3.4), encoded by WP_013865162.1 or WP_013865165.1 or WP_041792930.1 or WP_049804618.1.

Genes: WP_083843676.1, WP_013861549.1, WP_083844063.1, WP_013866070.1, WP_013862071.1, WP_013862072.1, WP_013862073.1, WP_013862074.1, WP_013862075.1, WP_013861489.1, WP_013861490.1, WP_013861491.1, WP_013861492.1, WP_013864275.1, WP_013863406.1, WP_013865965.1, WP_083844041.1, WP_013865165.1, WP_013865162.1, WP_041792930.1, WP_049804618.1, WP_013862737.1, WP_013864477.1, WP_013862728.1, WP_013862729.1, WP_013861966.1, WP_013861967.1, WP_013861968.1, WP_013865985.1, WP_013865986.1, WP_013865987.1, WP_013863094.1, WP_013863313.1, WP_013862937.1, WP_013862938.1, WP_013863004.1, WP_013863005.1, WP_013863007.1, WP_013864081.1, WP_083843835.1, WP_013861895.1, WP_013861896.1, WP_083843704.1, WP_013863061.1, WP_013865599.1, WP_041789949.1, WP_049804604.1, WP_013861201.1, WP_013863247.1, WP_083843812.1, WP_013863698.1, WP_013863699.1, WP_013863700.1, WP_049804755.1, WP_013861684.1, WP_013864681.1, WP_013862414.1, WP_013862415.1, WP_013862416.1, WP_013862078.1, WP_083844051.1, WP_013865828.1, WP_083844057.1, WP_013865511.1, WP_013865613.1, WP_013862897.1, WP_013863475.1, WP_013864947.1, WP_013864341.1, WP_013863513.1, WP_013863101.1, WP_013861977.1, WP_013863253.1, WP_013863254.1, WP_013861899.1